Lipoprotein biosynthesis (diacylglyceryl transfer) in Actinomadura rudentiformis

Class: Protein modification. Proteins placed by automatic annotation (unreviewed entries).

Member: phosphatidylglycerol--prolipoprotein diacylglyceryl transferase (EC 2.5.1.145). Genes: lgt (F8566_37565, A0A6H9YBR8)
  L-cysteinyl-[prolipoprotein] + a 1,2-diacyl-sn-glycero-3-phospho-(1'-sn-glycerol) = an S-1,2-diacyl-sn-glyceryl-L-cysteinyl-[prolipoprotein] + sn-glycerol 1-phosphate + H(+) [RHEA:56712]
